Target: HCAR2
Organism: Homo sapiens
Evidence: text mining, prediction, high-throughput screens or automatic expansion of pathway diagrams; not curated as such by hand
Identifier: Q8TDS4
Protein name: Hydroxycarboxylic acid receptor 2

Text-mined or predicted regulation:
1. Transcription factors without a cited paper, each regulates transcription of HCAR2: BATF, BCL11A, E2F6, EBF1, EP300, IRF4, MEF2A, PAX5, POU2F2, SPI1, SRF, TCF12, USF1, USF2, YY1, ZEB1 [ENCODE-distal]; STAT3 [ENCODE-proximal]